Organism: Eragrostis curvula
Source: MapMan bin assignment (PLAZA 5.0)

Genes assigned to this bin (2):
- EJB05_15901
- EJB05_15929

MapMan bin: Protein homeostasis > ubiquitin-proteasome system > ubiquitin-fold protein deconjugation > ubiquitin deconjugation > UBP deubiquitinase activities > deubiquitinase (UBP6-7)
Identifier: 19.2.3.1.1.4
Parent bin: Protein homeostasis > ubiquitin-proteasome system > ubiquitin-fold protein deconjugation > ubiquitin deconjugation > UBP deubiquitinase activities
